# Chromatin organisation > post-translational histone modification > histone deacetylation > HD1 histone deacetylase family > class-I histone deacetylase activities > HDA9-PWR deacetylation complex > component PWR

Organism: Utricularia gibba
Source: MapMan bin assignment (PLAZA 5.0)

Genes assigned to this bin (3):
- unitig_0.g194
- unitig_60.g25703
- unitig_60.g25704

Identifier: 12.3.2.1.1.1.2
Parent bin: Chromatin organisation > post-translational histone modification > histone deacetylation > HD1 histone deacetylase family > class-I histone deacetylase activities > HDA9-PWR deacetylation complex
